Signaling by Rho GTPases, Miro GTPases and RHOBTB3

Organism: Bos taurus
Source: Reactome R-BTA-9716542

Inferred computationally, by protein orthology, from the curated human pathway; names of forms and residue numbers follow that pathway's proteins.

PMID: 27301673, 25033798, 17035353, 27314390, 18298893, 27548350, 30513825, 19490898, 24256248

Part of: Signaling Pathways
Child pathways:
- Signaling by Rho GTPases
- Miro GTPase Cycle
- RHOBTB3 ATPase cycle

Genes (sub-pathways included) (619): A0A3Q1LIE9, A0A3Q1LJH7, A0A3Q1LLA1, A0A3Q1LQ01, A0A3Q1LSX9, A0A3Q1LUM6, A0A3Q1LUN9, A0A3Q1LV55, A0A3Q1M2G8, A0A3Q1M6A8, A0A3Q1M6F8, A0A3Q1M6W5, A0A3Q1M7W5, A0A3Q1MAA1, A0A3Q1MC24, A0A3Q1MEU7, A0A3Q1MKI4, A0A3Q1MQK6, A0A3Q1MR28, A0A3Q1MRG4, A0A3Q1MRG6, A0A3Q1N1U2, A0A3Q1N7K2, A0A3Q1NKA6, A0A3Q1NKE0, A0A452DJK3, AAAS, ABCD3, ABI2, ABL1, ABR, ACBD5, ACTB, ACTC1, ACTG1, ACTN1, ACTR2, ACTR3, ADD3, AHCTF1, AKAP12, AKAP13, ALDH3A2, AMIGO2, ANKLE2, ANKRD26, ANLN, AR, ARAP1, ARAP2, ARAP3, ARFGAP3, ARHGAP1, ARHGAP10, ARHGAP11A, ARHGAP12, ARHGAP15, ARHGAP17, ARHGAP19, ARHGAP20, ARHGAP22, ARHGAP23, ARHGAP24, ARHGAP26, ARHGAP28, ARHGAP29, ARHGAP30, ARHGAP31, ARHGAP32, ARHGAP33, ARHGAP35, ARHGAP39, ARHGAP4, ARHGAP42, ARHGAP44, ARHGAP5, ARHGAP6, ARHGAP8, ARHGAP9, ARHGDIA, ARHGDIB, ARHGDIG, ARHGEF1, ARHGEF10, ARHGEF10L, ARHGEF11, ARHGEF12, ARHGEF15, ARHGEF16, ARHGEF17, ARHGEF18, ARHGEF19, ARHGEF2, ARHGEF25, ARHGEF26, ARHGEF28, ARHGEF3, ARHGEF4, ARHGEF5, ARHGEF6, ARHGEF7, ARL13B, ARMCX3, ARPC1A, ARPC1B, ARPC2, ARPC3, ARPC4, ARPC5, ATP6AP1, AURKB, B9D2, BAIAP2, BAIAP2L1, BAIAP2L2, BASP1, BCAP31, BCR, BIRC5, BLTP3B, BRK1, BTK, BUB1, BUB1B, BUB3, C1QBP, CAV1, CAVIN1, CCDC88A, CCNE1, CCP110, CCT2, CCT6A, CCT7, CDC20, CDC25C, CDC37, CDC42, CDC42BPB, CDC42EP1, CDC42EP2, CDC42EP3, CDC42EP4, CDCA8, CDH1, CENPC, CENPE, CENPF, CENPH, CENPI, CENPK, CENPL, CENPM, CENPO, CENPP, CENPQ, CENPS, CEP97, CFTR, CHN1, CKAP4, CKAP5, CKB, CLASP1, CLASP2, CLIP1, CLTC, COPS2, COPS4, CPD, CPNE8, CPSF7, CSK, CTNNA1, CTNNB1, CUL3, CYBA, CYBB, CYFIP1, CYFIP2, DAAM1, DBT, DDRGK1, DDX39B, DDX4, DEF6, DEPDC1B, DIAPH1, DIAPH2, DIAPH3, DLC1, DLG4, DLG5, DNMBP, DOCK1, DOCK10, DOCK11, DOCK2, DOCK3, DOCK4, DOCK5, DOCK6, DOCK7, DOCK8, DOCK9, DSG1, DSN1, DSP, DVL1, DVL2, DVL3, DYNC1H1, DYNC1I1, DYNC1LI1, DYNC1LI2, DYNLL1, DYNLL2, E1B7N8, E1B896, E1B970, E1B975, E1BAA6, E1BC59, E1BDE9, E1BHL3, E1BI70, E1BL10, E1BL49, E1BL53, E1BM22, E1BNF6, E1BPK0, E1BPW3, ECT2, ELMO2, EMC3, EMD, EPHA2, EPSTI1, ERCC6L, ESYT1, F1MC50, F1MDL7, F1MFC2, F1MHG5, F1MJH8, F1MJU1, F1MK42, F1MMB0, F1MRN2, F1MTW3, F1MUQ7, F1MWH8, F1MYC9, F1MZX0, F1N6G1, F1N7G9, F2Z4E8, F2Z4G5, F6RS49, FAF2, FAM13A, FAM13B, FAM169A, FAM91A1, FARP1, FERMT2, FGD1, FGD2, FGD3, FGD4, FLNA, FLOT1, FLOT2, FMNL3, FNBP1, FRS2, FRS3, G3MWH4, G3MXE8, G3MXG1, G3MXG7, G3MXL0, G3MXT2, G3MXW4, G3MYB1, G3MZR4, G3N011, G3N080, G3N0F3, G3N0L9, G3N1G0, G3N1R5, G3N3L9, G5E613, G5E6I9, G5E6T5, GARRE1, GIT1, GIT2, GJA1, GMIP, GNA13, GOPC, GPS1, GRB2, GRB7, H2AC12, H2AC20, H2AC21, H2AC6, H2AJ, H2AZ2, H2B, H2BC13, H2BC26, H3-3A, H4C3, HGS, HMOX2, HNRNPC, HSP90AA1, HSP90AB1, HSPE1, HTR7, INCENP, IQGAP1, IQGAP2, IQGAP3, ITGB1, ITSN1, JAG1, JUP, KCTD13, KDM1A, KDM4C, KIDINS220, KIF14, KIF2B, KIF5A, KIF5B, KLC1, KLC2, KLC3, KLC4, KNL1, KNTC1, KTN1, LAMTOR1, LBR, LCK, LETM1, LIMK1, LIN7B, LMAN1, LMNB1, LOC101906134, LOC107131750, LOC112443216, LOC112445816, LOC115945173, LOC528006, LOC780876, LRRC1, LRRC41, MAD1L1, MAP3K11, MAPK1, MAPK11, MAPK14, MAPK3, MAPRE1, MCAM, MCF2, MCF2L, MEN1, MFN1, MFN2, MIS12, MPP7, MRTFA, MTMR1, MTR, MTX1, MYH10, MYH11, MYH14, MYH9, MYL12B, MYL6, MYL9, MYLK, MYO19, MYO6, MYO9B, NCF1, NCF2, NCK1, NCK2, NCKAP1L, NCKIPSD, NCOA2, NDC80, NDE1, NDEL1, NDUFA5, NDUFS3, NET1, NGEF, NHS, NIPSNAP2, NISCH, NOX1, NOX3, NOXO1, NSFL1C, NSL1, NUDC, NUF2, NUP107, NUP133, NUP160, NUP37, NUP43, NUP85, NUP98, OCRL, OPHN1, OSBPL11, PAFAH1B1, PAK1, PAK2, PAK3, PAK4, PAK5, PAK6, PARD6A, PARD6B, PCDH7, PDE5A, PDPK1, PEAK1, PFN1, PFN2, PGRMC2, PHIP, PIK3C3, PIK3CA, PIK3R1, PIK3R2, PIK3R3, PIK3R4, PIN1, PKN1, PKN2, PKN3, PKP4, PLD1, PLD2, PLEKHG1, PLEKHG2, PLEKHG3, PLEKHG5, PLEKHG6, PLIN3, PLK1, PLXNA1, PLXND1, PMF1, PPP1CB, PPP1CC, PPP1R14A, PPP2CA, PPP2CB, PPP2R1A, PPP2R1B, PPP2R5A, PPP2R5B, PPP2R5C, PPP2R5D, PPP2R5E, PRAG1, PRC1, PREX1, PREX2, PRKCB, PRKCZ, PTK2B, PTPN13, RAB9A, RAB9B, RAC2, RAC3, RACGAP1, RALGAPA1, RANBP2, RANGAP1, RAPGEF1, RASAL2, RASGRF2, RBBP6, RBM39, RBMX, RCC2, RHOA, RHOBTB1, RHOBTB2, RHOBTB3, RHOC, RHOF, RHOG, RHOH, RHOJ, RHOT1, RHOT2, RHOU, RHOV, RHPN2, RND1, RND2, RND3, RNF20, ROCK1, ROCK2, RPS27, RTKN, S100A8, S100A9, SACK1B, SAMM50, SCAI, SCFD1, SCRIB, SEC13, SEH1L, SEMA4F, SENP1, SFN, SGO1, SGO2, SH3RF1, SHMT2, SKA1, SLC1A5, SLC4A7, SLITRK3, SLITRK5, SLK, SNAP23, SPATA13, SPC24, SPC25, SPDL1, SPTAN1, SRF, SRGAP1, SRGAP2, SRGAP3, SRRM1, STAM2, STARD13, STARD8, STBD1, STEAP3, STIP1, STK38, STOM, STX5, SWAP70, SYDE1, TAGAP, TAOK1, TAOK3, TEX2, TFRC, TJP2, TMEM59, TMEM87A, TMOD3, TNFAIP1, TOR1AIP1, TPM3, TRA2B, TRAK1, TRAK2, TRIO, TRIP10, TUBA1A, TUBA1C, TWF1, USP9X, VANGL2, VAPB, VAV1, VAV2, VAV3, VCP, VIM, VMA22, VRK2, WASF1, WASF2, WASF3, WASL, WDR11, WDR6, WWP2, XPO1, YKT6, YWHAB, YWHAE, YWHAG, YWHAH, YWHAQ, YWHAZ, ZAP70, ZNF512B, ZW10, ZWILCH